Organism: Pisum sativum
Source: MapMan bin assignment (PLAZA 5.0)

Genes assigned to this bin (18):
Psat0s2070g0040, Psat2g126000, Psat3g037120, Psat3g037200, Psat3g060400, Psat4g132280, Psat4g132320, Psat6g056560, Psat6g056680, Psat6g056720, Psat6g056800, Psat6g056840, Psat6g056880, Psat6g056920, Psat6g057000, Psat6g144760, Psat7g021240, Psat7g021320

MapMan bin: Chromatin organisation > chromatin structure > DNA bridging > linker histone (H1)
Identifier: 12.1.2.1
Parent bin: Chromatin organisation > chromatin structure > DNA bridging
